Cell wall organisation > pectin > homogalacturonan > modification and degradation > pectin methylesterase
Vanilla planifolia, MapMan bin assignment (PLAZA 5.0)

Identifier: 21.3.1.2.1
Parent bin: Cell wall organisation > pectin > homogalacturonan > modification and degradation

Genes assigned to this bin (59):
- HPP92_013731
- HPP92_011854
- HPP92_016218
- HPP92_026368
- HPP92_016242
- HPP92_018451
- HPP92_016224
- HPP92_028257
- HPP92_013033
- HPP92_025408
- HPP92_010941
- HPP92_005792
- HPP92_016018
- HPP92_006913
- HPP92_023027
- HPP92_010598
- HPP92_005795
- HPP92_011856
- HPP92_005728
- HPP92_002342
- HPP92_004338
- HPP92_002172
- HPP92_009422
- HPP92_009420
- HPP92_020762
- HPP92_011370
- HPP92_001449
- HPP92_023603
- HPP92_008813
- HPP92_022305
- HPP92_016422
- HPP92_012689
- HPP92_002919
- HPP92_013074
- HPP92_004353
- HPP92_004346
- HPP92_011853
- HPP92_012698
- HPP92_016654
- HPP92_021060
- HPP92_023524
- HPP92_022003
- HPP92_024450
- HPP92_011226
- HPP92_026224
- HPP92_016618
- HPP92_000094
- HPP92_013335
- HPP92_001368
- HPP92_005422
- HPP92_005790
- HPP92_006018
- HPP92_007981
- HPP92_013336
- HPP92_016645
- HPP92_006904
- HPP92_001350
- HPP92_005797
- HPP92_013739
